Hopanoid biosynthesis in Nostocoides japonicum T1-X7

Class: Secondary metabolite biosynthesis. Proteins placed by automatic annotation (unreviewed entries).

Other members. Genes: shc (BN12_3240001, A0A077LXT3)
